Organism: Streptomyces paludis. Proteins placed by automatic annotation (unreviewed entries).

Other members. Genes: DVK44_20735 (A0A345HSJ9)

Pathway: protein glycosylation (protein modification) in Streptomyces paludis.
